Glutamine biosynthesis in Changpingibacter yushuensis JY-X040

Genome GCF_014041995.1 (Actinomycetota); 6 of 6 orthologous groups present.

- GdhA, Glutamate dehydrogenase (COG0334; EC 1.4.1.2;EC 1.4.1.4): H2O17_RS10535 (WP_182049627.1, 445 aa)
  L-glutamate + NAD(+) + H2O = 2-oxoglutarate + NH4(+) + NADH + H(+); L-glutamate + NADP(+) + H2O = 2-oxoglutarate + NH4(+) + NADPH + H(+)
- GlnA, Glutamine synthetase (COG0174; EC 6.3.1.2): H2O17_RS07255 (WP_182049084.1, 474 aa), H2O17_RS07285 (WP_182049090.1, 445 aa)
  L-glutamate + NH4(+) + ATP = L-glutamine + ADP + phosphate + H(+)
- GltB1, Glutamate synthase domain 1 (COG0067; EC 1.4.1.13): H2O17_RS06000 (WP_246311169.1, 1503 aa)
  2 L-glutamate + NADP(+) = L-glutamine + 2-oxoglutarate + NADPH + H(+)
- GltB2, Glutamate synthase domain 2 (COG0069; EC 1.4.1.13): H2O17_RS03540 (WP_182050369.1, 483 aa), H2O17_RS06000 (WP_246311169.1, 1503 aa)
  2 L-glutamate + NADP(+) = L-glutamine + 2-oxoglutarate + NADPH + H(+)
- GltB3, Glutamate synthase domain 3 (COG0070; EC 1.4.1.13): H2O17_RS06000 (WP_246311169.1, 1503 aa)
  2 L-glutamate + NADP(+) = L-glutamine + 2-oxoglutarate + NADPH + H(+)
- GltD, NADPH-dependent glutamate synthase small chain (COG0493; EC 1.4.1.13): H2O17_RS02765 (WP_246311315.1, 472 aa), H2O17_RS03260 (WP_182050318.1, 424 aa), H2O17_RS05610 (WP_182050816.1, 556 aa), H2O17_RS06005 (WP_182048863.1, 492 aa)
  2 L-glutamate + NADP(+) = L-glutamine + 2-oxoglutarate + NADPH + H(+)
